One subsystem of EMBL GEMs Enterococcus pseudoavium NBRC 100491, a genome-scale metabolic model of Enterococcus pseudoavium NBRC 100491: 11 reactions and 13 genes.
The model file names no subsystems; reactions are grouped by the subsystem or pathway that their identifiers have in BiGG, VMH, KEGG or MetaCyc, so a group may be only a fragment of its pathway.

1. 2-dehydro-3-deoxy-phosphogluconate aldolase, EC 4.1.2.55
   2-Dehydro-3-deoxy-D-gluconate 6-phosphate → Glyceraldehyde 3-phosphate + Pyruvate  (cytosol)
   Genes: WP_067624674.1

2. Transaldolase, EC 2.2.1.2
   Glyceraldehyde 3-phosphate + Sedoheptulose 7-phosphate ⇌ D-Erythrose 4-phosphate + D-Fructose 6-phosphate  (cytosol)
   Genes: WP_067624442.1 or WP_067627070.1

3. Sedoheptulose 1,7-bisphosphate D-glyceraldehyde-3-phosphate-lyase, EC 4.1.2.13
   Sedoheptulose 1,7-bisphosphate ⇌ Dihydroxyacetone phosphate + D-Erythrose 4-phosphate  (cytosol)
   Genes: WP_067626100.1

4. Transketolase, EC 2.2.1.1
   D-Erythrose 4-phosphate + D-Xylulose 5-phosphate ⇌ D-Fructose 6-phosphate + Glyceraldehyde 3-phosphate  (cytosol)
   Genes: WP_067622178.1 or (WP_067621801.1 and WP_067622030.1)

5. Transketolase, EC 2.2.1.1
   Alpha-D-Ribose 5-phosphate + D-Xylulose 5-phosphate ⇌ Glyceraldehyde 3-phosphate + Sedoheptulose 7-phosphate  (cytosol)
   Genes: WP_067622178.1 or (WP_067621801.1 and WP_067622030.1)

6. Glucose 6-phosphate dehydrogenase, EC 1.1.1.49
   D-Glucose 6-phosphate + Nicotinamide adenine dinucleotide phosphate ⇌ 6-phospho-D-glucono-1,5-lactone + H+ + Nicotinamide adenine dinucleotide phosphate - reduced  (cytosol)
   Genes: WP_067626218.1

7. 6-phosphogluconolactonase, EC 3.1.1.31
   6-phospho-D-glucono-1,5-lactone + H2O → 6-Phospho-D-gluconate + H+  (cytosol)
   Genes: WP_067623228.1

8. Phosphogluconate dehydrogenase, EC 1.1.1.44
   6-Phospho-D-gluconate + Nicotinamide adenine dinucleotide phosphate → CO2 + Nicotinamide adenine dinucleotide phosphate - reduced + D-Ribulose 5-phosphate  (cytosol)
   Genes: WP_067626675.1

9. Ribulose 5-phosphate 3-epimerase, EC 5.1.3.1
   D-Ribulose 5-phosphate ⇌ D-Xylulose 5-phosphate  (cytosol)
   Genes: WP_067624918.1

10. Ribose-5-phosphate isomerase, EC 5.3.1.6
   Alpha-D-Ribose 5-phosphate ⇌ D-Ribulose 5-phosphate  (cytosol)
   Genes: WP_067621769.1

11. Glucose 6 phosphate isomerase, EC 5.3.1.9
   D-Glucose 6-phosphate ⇌ Beta D glucose 6 phosphate  (cytosol)
   Genes: WP_067626706.1

Subsystem: Pentose phosphate pathway